1,2-propanediol degradation in Nitrobacter vulgaris

Class: Polyol metabolism. Proteins placed by automatic annotation (unreviewed entries).

Member: acetate kinase (EC 2.7.2.1). Genes: ackA (B2M20_07800, A0A1V4I0D5)
  acetate + ATP = acetyl phosphate + ADP [RHEA:11352]
